Lactobacillus sp. IWT25 strain IWT25 (Tjmoutinho/Lactobacillus): Riboflavin metabolism
Organism: Secundilactobacillus pentosiphilus
8 reactions and 6 genes.
The model file names no subsystems; reactions are grouped by the subsystem or pathway that their identifiers have in BiGG, VMH, KEGG or MetaCyc, so a group may be only a fragment of its pathway.

reaction | equation | compartment | EC | gene rule | PMID
D-ribulose 5-phosphate formate-lyase (L-3,4-dihydroxybutan-2-one 4-phosphate-forming) | D-Ribulose5-phosphate => Formate + H+ + 3-4-dihydroxy-2-butanone4-phosphate | cytosol | 4.1.99.12 | 1714682_._3_._peg_._276 and 1714682_._3_._peg_._276 | -
5-amino-6-(D-ribitylamino)uracil butanedionetransferase | 4--1-D-Ribitylamino-5-aminouracil + 3-4-dihydroxy-2-butanone4-phosphate <=> 2 H2O + Phosphate + H+ + 6-7-Dimethyl-8--1-D-ribityllumazine | cytosol | 2.5.1.78 | 1714682_._3_._peg_._275 | -
6,7-Dimethyl-8-(1-D-ribityl)lumazine:6,7-dimethyl-8-(1-D-ribityl)lumazine 2,3-butanediyltransferase | H+ + 2 6-7-Dimethyl-8--1-D-ribityllumazine => Riboflavin + 4--1-D-Ribitylamino-5-aminouracil | cytosol | 2.5.1.9 | 1714682_._3_._peg_._277 | -
ATP:riboflavin 5'-phosphotransferase | ATP + Riboflavin <=> ADP + FMN + H+ | cytosol | 2.7.1.26 | 1714682_._3_._peg_._1312 and 1714682_._3_._peg_._1312 | -
ATP:FMN adenylyltransferase | ATP + FMN => PPi + FAD | cytosol | 2.7.7.2 | 1714682_._3_._peg_._1312 and 1714682_._3_._peg_._1312 | -
GTP 7,8-8,9-dihydrolase (diphosphate-forming) | 3 H2O + GTP => PPi + Formate + 3 H+ + 2,5-Diamino-6-(5'-phosphoribosylamino)-4-pyrimidineone | cytosol | 3.5.4.25 | 1714682_._3_._peg_._276 | -
2,5-Diamino-6-hydroxy-4-(5-phosphoribosylamino)-pyrimidine 2-aminohydrolase | H2O + H+ + 2,5-Diamino-6-(5'-phosphoribosylamino)-4-pyrimidineone => NH3 + 5-Amino-6--5-phosphoribosylaminouracil | cytosol | 3.5.4.26 | (1714682_._3_._peg_._278 and 1714682_._3_._peg_._278) or 1714682_._3_._peg_._2595 | -
5-amino-6-(5-phosphoribitylamino)uracil:NADP+ 1'-oxidoreductase | NADP + 5-Amino-6--5-phosphoribitylaminouracil <=> NADPH + H+ + 5-Amino-6--5-phosphoribosylaminouracil | cytosol | 1.1.1.193 | 1714682_._3_._peg_._278 or 1714682_._3_._peg_._278 | -

Genes: 1714682_._3_._peg_._276, 1714682_._3_._peg_._1312, 1714682_._3_._peg_._275, 1714682_._3_._peg_._277, 1714682_._3_._peg_._278, 1714682_._3_._peg_._2595